Salmonella infection - Dermochelys coriacea (leatherback sea turtle)
KEGG pathway dcc05132
Organism: Dermochelys coriacea (leatherback sea turtle) (Eukaryotes > Animals > Reptiles > Testudines)
Genes are placed on KEGG's reference pathway by orthology. The organism may not use every step.
Class: Human Diseases > Infectious disease: bacterial

## Interactions and regulation (reference wiring, genes placed by orthology)
* Key: -> activation, -| inhibition, => induced expression, =| repressed expression, --- binding, -+- dissociation, ..> indirect effect, -/- lost interaction, ... state change.
* RAB5A/RAB5B/RAB5C --- PIK3C3
* RAB7A/RAB7B --- RILP
* RILP --- the complex of DYNC2H1 group (DYNC2H1, DYNC1I1, DYNC1I2, DYNC1LI2, DYNC1LI1, DYNLL1, DYNLL2, DYNLRB2, DYNLRB1, DYNLT3, DYNLT1, 119857561 [DYNC1H], 119857563 [DYNC1H]) + DCTN1 group (DCTN1, DCTN2, DCTN4, DCTN5, DCTN6, ACTR1B, ACTR1A, ACTR10, 119856209 [DCTN3], 119856286 [DCTN3])
* the complex of DYNC2H1 group + DCTN1 group --- the complex of TUBA1A group (TUBA1A, TUBA1B, TUBA1C, 119846311 [TUBA], 119849863 [TUBA], 119849867 [TUBA], 119849949 [TUBA], 119849950 [TUBA], 119855557 [TUBA], 119855633 [TUBA], 119861062 [TUBA], 119863291 [TUBA], 119863377 [TUBA]) + TUBB3 group (TUBB3, TUBB1, TUBB, TUBB4A, TUBB6, 119850756 [TUBB], 119850757 [TUBB])
* RAB7A/RAB7B --- FYCO1/RUFY4
* FYCO1/RUFY4 --- KIF5A group (KIF5A, KIF5B, KIF5C, KLC3, KLC4, KLC2, 119857433 [KLC])
* KIF5A group --- the complex of TUBA1A group + TUBB3 group
* ARL8A/ARL8B/119845952 [ARL8] --- PLEKHM2
* PLEKHM2 -> KIF5A group
* the complex of EXOC7 + EXOC2 + EXOC5 --- EXOC4
* PLEKHM2 -| RAB9A/RAB9B
* RAB9A/RAB9B -> M6PR (indirect effect)
* RAB9A/RAB9B --- GCC2
* GCC2 --- STX10
* PFN4 -> ACTG1 group (ACTG1, ACTL8, ACTBL2, ACTB, 119862086 [ACTB_G1], 119862090 [ACTB_G1]) (indirect effect)
* FLNA -> ACTG1 group (indirect effect)
* the complex of ANXA2 + S100A10 --- AHNAK2/AHNAK
* AHNAK2/AHNAK --- ACTG1 group
* RALA -> the complex of EXOC2 + EXOC4 + EXOC5
* ARHGEF26 -> RHOG/119861360 [RHOG]
* RHOG/119861360 [RHOG] -> ELMO1/ELMO2
* CDC42 -> NOD1; PAK1/PAK3 (indirect effect)
* PAK1/PAK3 -> MYO6; RAF1 (phosphorylation)
* MYO6 -> PIK3CD group (PIK3CD, PIK3CA, PIK3CB, PIK3CG, PIK3C2B, PIK3C2A, PIK3C2G) (indirect effect)
* PIK3CD group is linked to CYTH1 group (CYTH1, CYTH2, CYTH3, CYTH4) via Phosphatidylinositol-3,4,5-trisphosphate
* PIK3CD group is linked to SNX9/SNX18/SNX33 via 1-Phosphatidyl-1D-myo-inositol 3,4-bisphosphate
* SNX9/SNX18/SNX33 -> WASL; DNM2 (indirect effect)
* CYTH1 group -> ARF6/119847347 [ARF6]
* ARF6/119847347 [ARF6] -> ARF1/119849118 [ARF1_2]
* ARF1/119849118 [ARF1_2] -> the complex of WASF3/119860880 [WASF3] + ABI1 + 119858636 [C3ORF10] + NCKAP1L/NCKAP1 + CYFIP1/CYFIP2
* the complex of WASF3/119860880 [WASF3] + ABI1 + 119858636 [C3ORF10] + NCKAP1L/NCKAP1 + CYFIP1/CYFIP2 -> ACTR2 group (ACTR2, ACTR3B, ACTR3, ARPC5L, ARPC5, ARPC4, ARPC3, ARPC1A, ARPC1B, ARPC2, 119859321 [ACTR2])
* ACTR2 group -> ACTG1 group
* RAF1 -> MAP2K1/MAP2K2 (phosphorylation)
* MAP2K1/MAP2K2 -> MAPK1/119857894 [ERK] (phosphorylation)
* MAPK1/119857894 [ERK] -> FOS/JUN
* FOS/JUN => TNF; 119848579 [IL1B]/119848666 [IL1B]; IL6; 119855239 [IL8]/119855240 [IL8]/122461268 [IL8]
* NOD1 -> RIPK2/119841007 [RIPK2]
* RIPK2/119841007 [RIPK2] -> the complex of NFKB1 + RELA (indirect effect)
* the complex of NFKB1 + RELA => TNF; 119848579 [IL1B]/119848666 [IL1B]; IL6; 119855239 [IL8]/119855240 [IL8]/122461268 [IL8]
* RHOA/119847012 [RHOA]/119857324 [RHOA] -> ROCK2
* RHOA/119847012 [RHOA]/119857324 [RHOA] -> NOD1 (indirect effect)
* ROCK2 -> FHOD1; MYL2 group (MYL2, MYL5, MYL7, MYL9, MYL10, MYL12B, MYL11, 119851519 [MYL12]) (phosphorylation)
* RAC1 -> NOD1; PAK1/PAK3 (indirect effect)
* RAC1 -> the complex of WASF3/119860880 [WASF3] + ABI1 + 119858636 [C3ORF10] + NCKAP1L/NCKAP1 + CYFIP1/CYFIP2
* HSP90AB1/HSP90AA1/HSP90B1 -> RIPK2/119841007 [RIPK2]
* CSE1L -> KPNA1/KPNA3/KPNA4
* KPNA1/KPNA3/KPNA4 -> the complex of NFKB1 + RELA
* PKN1 -| the complex of NFKB1 + RELA (indirect effect)
* the complex of LY96 + TLR4 -> the complex of MYD88 + TIRAP
* the complex of MYD88 + TIRAP -> IRAK1/IRAK4
* IRAK1/IRAK4 -> TRAF6
* TRAF6 -> the complex of MAP3K7 + TAB1/TAB2/TAB3
* the complex of MAP3K7 + TAB1/TAB2/TAB3 -> the complex of IKBKB + CHUK + IKBKG; MAP2K3/MAP2K6; MAP2K4/MAP2K7 (phosphorylation)
* the complex of IKBKB + CHUK + IKBKG -> NFKBIA; RPS3 (phosphorylation)
* NFKBIA -+- the complex of NFKB1 + RELA
* RPS3 -> the complex of NFKB1 + RELA
* MAP2K4/MAP2K7 -> MAPK10/MAPK8/MAPK9 (phosphorylation)
* MAPK10/MAPK8/MAPK9 -> FOS/JUN (phosphorylation)
* MAP2K3/MAP2K6 -> MAPK1/119857894 [ERK]; MAPK14 group (MAPK14, MAPK13, MAPK12, MAPK11) (phosphorylation)
* MAPK14 group -> FOS/JUN
* the complex of 119847754 [TLR2]/119855141 [TLR2]/119855269 [TLR2] + 119854251 [TLR6] -> the complex of MYD88 + TIRAP
* the complex of MYD88 + TIRAP -> IRAK1/IRAK4
* the complex of SKP1 + FBXO22 -> NFKBIA (ubiquitination)
* TLR5/119858713 [TLR5] -> MYD88
* MYD88 -> IRAK1/IRAK4
* HRAS -> RAF1
* CTNNB1 -> TCF7 group (TCF7, TCF7L1, TCF7L2, LEF1)
* TCF7 group => MYC
* TNF -> TNFRSF1A
* TNFRSF1A -> the complex of TRADD + TRAF2/119842911 [TRAF2] + RIPK1 + 119859759 [BIRC2_3]
* the complex of TRADD + TRAF2/119842911 [TRAF2] + RIPK1 + 119859759 [BIRC2_3] -> the complex of MAP3K7 + TAB1/TAB2/TAB3; FADD
* the complex of TRADD + TRAF2/119842911 [TRAF2] + RIPK1 + 119859759 [BIRC2_3] -> RIPK3 (phosphorylation)
* FADD -> 119863520 [CASP8]/119863564 [CASP8]
* 119863520 [CASP8]/119863564 [CASP8] -> CASP3; CASP7/119848723 [CASP7]
* RIPK3 -> MLKL (phosphorylation)
* GAPDH -> the complex of TRADD + TRAF2/119842911 [TRAF2] + RIPK1 + 119859759 [BIRC2_3]
* RHOB/RHOH -> AKT2/AKT3/AKT1 (indirect effect)
* AKT2/AKT3/AKT1 -| CASP3 (indirect effect)
* TRAF6 -| BCL2 (indirect effect)
* TRAF6 -> BAK1/119847077 [BAX]/119847078 [BAX] (indirect effect)
* BAK1/119847077 [BAX]/119847078 [BAX] -> 119863580 [CYC] (indirect effect)
* TNFSF10 -> 119848738 [TNFRSF10A_B]
* 119848738 [TNFRSF10A_B] -> FADD
* AKT2/AKT3/AKT1 -| the complex of 119856563 [PYCARD]/122460573 [PYCARD] + 119844751 [CASP1] (indirect effect)
* the complex of 119856563 [PYCARD]/122460573 [PYCARD] + 119844751 [CASP1] -> 119844751 [CASP1] (indirect effect)
* 119844751 [CASP1] -> 119846635 [IL18]; 119848579 [IL1B]/119848666 [IL1B]
* 119856967 [NLRP3] -> the complex of 119856563 [PYCARD]/122460573 [PYCARD] + 119844751 [CASP1]
* RAC1 -> 119844751 [CASP1] (indirect effect)
* 119844751 [CASP1] -> 119844751 [CASP1] (indirect effect)

## Genes
* GAPDH (119847474): glyceraldehyde-3-phosphate dehydrogenase [K00134; EC 1.2.1.12]
* PIK3C3 (119855595): phosphatidylinositol 3-kinase catalytic subunit type 3 isoform X2 [K00914; EC 2.7.1.137]
* PIK3CD (119845209): phosphatidylinositol 4,5-bisphosphate 3-kinase catalytic subunit delta isoform isoform X1 [K00922; EC 2.7.1.153]
* PIK3CA (119861084): phosphatidylinositol 4,5-bisphosphate 3-kinase catalytic subunit alpha isoform isoform X1 [K00922; EC 2.7.1.153]
* PIK3CB (119861295): phosphatidylinositol 4,5-bisphosphate 3-kinase catalytic subunit beta isoform isoform X1 [K00922; EC 2.7.1.153]
* PIK3C2B (119846391): phosphatidylinositol 4-phosphate 3-kinase C2 domain-containing subunit beta isoform X1 [K00923; EC 2.7.1.154]
* PIK3C2A (119856685): phosphatidylinositol 4-phosphate 3-kinase C2 domain-containing subunit alpha [K00923; EC 2.7.1.154]
* PIK3C2G (119863339): phosphatidylinositol 4-phosphate 3-kinase C2 domain-containing subunit gamma [K00923; EC 2.7.1.154]
* 119844751: caspase-1-like isoform X1 [K01370; EC 3.4.22.36]
* CTNNB1 (119850499): catenin beta 1 [K02105]
* 119847077: apoptosis regulator BAX [K02159]
* 119847078: apoptosis regulator BAX [K02159]
* BCL2 (119851560): apoptosis regulator Bcl-2 isoform X1 [K02161]
* CASP3 (119854273): caspase-3 [K02187; EC 3.4.22.56]
* FADD (119857192): FAS-associated death domain protein [K02373]
* NFKB1 (119854760): LOW QUALITY PROTEIN: nuclear factor NF-kappa-B p105 subunit [K02580]
* TCF7 (119860601): transcription factor 7 isoform X2 [K02620]
* HRAS (119857099): GTPase HRas [K02833]
* RIPK1 (119851333): receptor-interacting serine/threonine-protein kinase 1 [K02861; EC 2.7.11.1]
* RPS3 (119861819): small subunit ribosomal protein S3e [K02985]
* SKP1 (119860288): S-phase kinase-associated protein 1 isoform X1 [K03094]
* TNF (119842931): tumor necrosis factor [K03156]
* TNFRSF1A (119849982): tumor necrosis factor receptor superfamily member 1A isoform X1 [K03158]
* TRADD (119841019): tumor necrosis factor receptor type 1-associated DEATH domain protein [K03171]
* 119842911: TNF receptor-associated factor 2-like isoform X1 [K03173; EC 2.3.2.27]
* TRAF2 (119844349): TNF receptor-associated factor 2 isoform X2 [K03173; EC 2.3.2.27]
* TRAF6 (119856996): TNF receptor-associated factor 6 isoform X1 [K03175; EC 2.3.2.27]
* TXN2 (119850004): thioredoxin [K03671]
* TXN (119855495): thioredoxin [K03671]
* HSP90AB1 (119852678): molecular chaperone HtpG [K04079]
* HSP90AA1 (119857056): molecular chaperone HtpG [K04079]
* RAF1 (119858193): RAF proto-oncogene serine/threonine-protein kinase isoform X1 [K04366; EC 2.7.11.1]
* MAP2K1 (119862496): dual specificity mitogen-activated protein kinase kinase 1 isoform X1 [K04368; EC 2.7.12.2]
* MAP2K2 (119848307): dual specificity mitogen-activated protein kinase kinase 2 [K04369; EC 2.7.12.2]
* MAPK1 (119843641): LOW QUALITY PROTEIN: mitogen-activated protein kinase 1 [K04371; EC 2.7.11.24]
* 119857894: mitogen-activated protein kinase 1-like [K04371; EC 2.7.11.24]
* MYC (119852135): myc proto-oncogene protein [K04377]
* FOS (119857951): proto-oncogene c-Fos [K04379]
* RAC1 (119862255): ras-related C3 botulinum toxin substrate 1 [K04392]
* CDC42 (119845005): cell division control protein 42 homolog isoform X1 [K04393]
* 119848723: caspase-7-like [K04397; EC 3.4.22.60]
* CASP7 (119858700): caspase-7 isoform X1 [K04397; EC 3.4.22.60]
* 119863520: caspase-8-like isoform X1 [K04398; EC 3.4.22.61]
* 119863564: caspase-8-like isoform X2 [K04398; EC 3.4.22.61]
* TAB1 (119859541): TGF-beta-activated kinase 1 and MAP3K7-binding protein 1 [K04403]
* TAB2 (119852884): TGF-beta-activated kinase 1 and MAP3K7-binding protein 2 isoform X3 [K04404]
* PAK1 (119858443): serine/threonine-protein kinase PAK 1 [K04409; EC 2.7.11.1]
* MAP3K7 (119852837): mitogen-activated protein kinase kinase kinase 7 isoform X1 [K04427; EC 2.7.11.25]
* MAP2K4 (119842738): LOW QUALITY PROTEIN: dual specificity mitogen-activated protein kinase kinase 4 [K04430; EC 2.7.12.2]
* MAP2K7 (119845784): dual specificity mitogen-activated protein kinase kinase 7 isoform X5 [K04431; EC 2.7.12.2]
* MAP2K3 (119862777): dual specificity mitogen-activated protein kinase kinase 3 isoform X1 [K04432; EC 2.7.12.2]
* MAP2K6 (119842822): dual specificity mitogen-activated protein kinase kinase 6 [K04433; EC 2.7.12.2]
* FLNA (119847066): LOW QUALITY PROTEIN: filamin-A [K04437]
* MAPK10 (119854416): mitogen-activated protein kinase 10 isoform X6 [K04440; EC 2.7.11.24]
* MAPK8 (119858546): mitogen-activated protein kinase 8 isoform X1 [K04440; EC 2.7.11.24]
* MAPK9 (119859742): mitogen-activated protein kinase 9 isoform X2 [K04440; EC 2.7.11.24]
* MAPK14 (119846308): mitogen-activated protein kinase 14 isoform X1 [K04441; EC 2.7.11.24]
* MAPK13 (119846510): mitogen-activated protein kinase 13 isoform X1 [K04441; EC 2.7.11.24]
* MAPK12 (119852713): mitogen-activated protein kinase 12 isoform X1 [K04441; EC 2.7.11.24]
* MAPK11 (119852721): LOW QUALITY PROTEIN: mitogen-activated protein kinase 11 [K04441; EC 2.7.11.24]
* JUN (119860735): transcription factor AP-1 [K04448]
* AKT2 (119847363): RAC-beta serine/threonine-protein kinase [K04456; EC 2.7.11.1]
* AKT3 (119853376): RAC-gamma serine/threonine-protein kinase isoform X1 [K04456; EC 2.7.11.1]
* AKT1 (119856834): RAC-alpha serine/threonine-protein kinase isoform X1 [K04456; EC 2.7.11.1]
* CHUK (119858630): inhibitor of nuclear factor kappa-B kinase subunit alpha [K04467; EC 2.7.11.10]
* TCF7L1 (119848739): transcription factor 7-like 1 isoform X2 [K04490]
* TCF7L2 (119858498): transcription factor 7-like 2 isoform X9 [K04491]
* LEF1 (119854349): lymphoid enhancer-binding factor 1 isoform X2 [K04492]
* 119847012: transforming protein RhoA-like isoform X2 [K04513]
* 119857324: LOW QUALITY PROTEIN: rho-related GTP-binding protein RhoC-like [K04513]
* RHOA (119858635): transforming protein RhoA [K04513]
* 119848579: interleukin 1 beta [K04519]
* 119848666: interleukin 1 beta [K04519]
* DCTN1 (119854475): dynactin subunit 1 isoform X1 [K04648]
* TNFSF10 (119861691): tumor necrosis factor ligand superfamily member 10 [K04721]
* 119848738: tumor necrosis factor receptor superfamily member 10A-like isoform X4 [K04722]
* MYD88 (119851837): myeloid differentiation primary response protein MyD88 [K04729]
* IRAK1 (119847060): interleukin-1 receptor-associated kinase 1 isoform X1 [K04730; EC 2.7.11.1]
* IRAK4 (119852920): interleukin-1 receptor-associated kinase 4 isoform X1 [K04733; EC 2.7.11.1]
* NFKBIA (119858045): NF-kappa-B inhibitor alpha [K04734]
* RELA (119858230): transcription factor p65 isoform X1 [K04735]
* LY96 (119850446): lymphocyte antigen 96 [K05400]
* TIRAP (119846661): toll-interleukin 1 receptor (TIR) domain-containing adaptor protein [K05403]
* IL6 (119851076): interleukin-6 [K05405]
* 119846635: interleukin 18 [K05482]
* ACTG1 (119842554): actin, cytoplasmic 2 [K05692]
* ACTL8 (119844994): actin-like protein 8 [K05692]
* ACTBL2 (119855657): LOW QUALITY PROTEIN: beta-actin-like protein 2 [K05692]
* ACTB (119862018): actin, cytoplasmic 1 [K05692]
* 119862086: actin, cytoplasmic type 5-like [K05692]
* 119862090: actin, cytoplasmic type 5 [K05692]
* PAK3 (119861587): serine/threonine-protein kinase PAK 3 isoform X1 [K05733; EC 2.7.11.1]
* CYFIP1 (119858912): cytoplasmic FMR1 interacting protein [K05749]
* CYFIP2 (119860013): cytoplasmic FMR1 interacting protein [K05749]
* NCKAP1L (119845899): NCK-associated protein 1 [K05750]
* NCKAP1 (119863283): NCK-associated protein 1 [K05750]
* 119858636: chromosome 3 open reading frame 10 [K05752]
* ARPC5L (119844028): actin-related protein 2/3 complex subunit 5-like protein [K05754]
* ARPC5 (119859989): actin-related protein 2/3 complex subunit 5 [K05754]
* ARPC4 (119858342): actin-related protein 2/3 complex subunit 4 [K05755]
* ARPC3 (119843622): actin-related protein 2/3 complex subunit 3 [K05756]
* ARPC1A (119862159): actin-related protein 2/3 complex subunit 1A [K05757]
* ARPC1B (119862952): actin-related protein 2/3 complex subunit 1B [K05757]
* ARPC2 (119863375): actin-related protein 2/3 complex subunit 2 isoform X2 [K05758]
* PFN4 (119852456): profilin-4 [K05759]
* PKN1 (119845938): serine/threonine-protein kinase N1 isoform X1 [K06071; EC 2.7.11.13]
* 119860880: WAS protein family, member 3 [K06083]
* WASF3 (119863015): WAS protein family, member 3 [K06083]
* EXOC4 (119859814): exocyst complex component 4 [K06111]
* PTPRC (119860690): receptor-type tyrosine-protein phosphatase C isoform X2 [K06478; EC 3.1.3.48]
* PODXL (119845966): podocalyxin-like [K06817]
* EXOC7 (119842700): exocyst complex component 7 isoform X3 [K07195]
* IKBKB (119848740): inhibitor of nuclear factor kappa-B kinase subunit beta isoform X3 [K07209; EC 2.7.11.10]
* IKBKG (119847100): NF-kappa-B essential modulator isoform X1 [K07210]
* TUBA1A (119845766): tubulin alpha-1A chain [K07374]
* TUBA1B (119845767): tubulin alpha-1B chain isoform X2 [K07374]
* TUBA1C (119845768): tubulin alpha-1C chain [K07374]
* 119846311: tubulin alpha-8 chain isoform X1 [K07374]
* 119849863: tubulin alpha-8 chain isoform X3 [K07374]
* 119849867: tubulin alpha-8 chain-like [K07374]
* 119849949: tubulin alpha-3 chain-like isoform X1 [K07374]
* 119849950: tubulin alpha-3 chain-like isoform X1 [K07374]
* 119855557: tubulin alpha-3 chain-like isoform X1 [K07374]
* 119855633: tubulin alpha-3 chain isoform X1 [K07374]
* 119861062: tubulin alpha-3 chain isoform X1 [K07374]
* 119863291: tubulin alpha-4A chain [K07374]
* 119863377: tubulin alpha-1D chain [K07374]
* TUBB3 (119841338): tubulin beta-3 chain [K07375]
* TUBB1 (119841740): tubulin beta-1 chain isoform X2 [K07375]
* TUBB (119842534): tubulin beta chain [K07375]
* TUBB4A (119845873): tubulin beta-4A chain [K07375]
* 119850756: tubulin beta-2 chain [K07375]
* 119850757: tubulin beta-1 chain-like [K07375]
* TUBB6 (119850997): tubulin beta-6 chain isoform X1 [K07375]
* RALA (119850958): Ras-related protein Ral-A [K07834]
* RHOB (119853671): Ras homolog gene family, member B [K07856]
* RHOG (119849736): Ras homolog gene family, member G [K07863]
* 119861360: Ras homolog gene family, member G [K07863]
* RHOJ (119857149): Ras homolog gene family, member J [K07864]
* RHOH (119854679): Ras homolog gene family, member H [K07873]
* RAB5A (119852294): ras-related protein Rab-5A [K07887]
* RAB5B (119845688): ras-related protein Rab-5B [K07888]
* RAB5C (119849065): ras-related protein Rab-5C [K07889]
* RAB7A (119859289): ras-related protein Rab-7a [K07897; EC 3.6.5.2]
* RAB7B (119846181): Ras-related protein Rab-7B [K07898]
* RAB9A (119846664): Ras-related protein Rab-9A [K07899]
* RAB9B (119861911): Ras-related protein Rab-9B [K07900]
* 119849118: ADP-ribosylation factor 2 [K07937]
* ARF1 (119851140): ADP-ribosylation factor 1 [K07937]
* 119847347: ADP-ribosylation factor 6-like isoform X1 [K07941]
* ARF6 (119857407): ADP-ribosylation factor 6 [K07941]
* 119845952: ADP-ribosylation factor-like protein 8 [K07955]
* ARL8A (119846302): ADP-ribosylation factor-like protein 8 [K07955]
* ARL8B (119859089): ADP-ribosylation factor-like protein 8 [K07955]
* NOD1 (119851992): nucleotide-binding oligomerization domain-containing protein 1 [K08727]
* 119863580: cytochrome c [K08738]
* 119841007: receptor-interacting serine/threonine-protein kinase 2-like [K08846; EC 2.7.11.1]
* RIPK2 (119852259): receptor-interacting serine/threonine-protein kinase 2 isoform X1 [K08846; EC 2.7.11.1]
* RIPK3 (119841926): receptor-interacting serine/threonine-protein kinase 3 isoform X1 [K08847; EC 2.7.11.1]
* MLKL (119841218): mixed lineage kinase domain-like protein [K08849; EC 2.7.11.1]
* HSP90B1 (119851664): heat shock protein 90kDa beta [K09487]
* 119855239: interleukin-8-like [K10030]
* 119855240: interleukin-8-like [K10030]
* 122461268: alveolar macrophage chemotactic factor-like [K10030]
* M6PR (119860551): cation-dependent mannose-6-phosphate receptor [K10089]
* 119847754: toll-like receptor 2 [K10159]
* 119855141: toll-like receptor 2 [K10159]
* 119855269: toll-like receptor 2 [K10159]
* TLR4 (119844229): toll-like receptor 4 [K10160]
* TLR5 (119853163): toll-like receptor 5 [K10168]
* 119858713: toll-like receptor 5 [K10168]
* 119854251: toll-like receptor 6 [K10169]
* FBXO22 (119862199): F-box only protein 22 [K10302]
* MYL2 (119843723): myosin regulatory light chain 2 [K10351]
* MYO6 (119852550): myosin VI [K10358]
* KIF5A (119846074): kinesin heavy chain isoform X2 [K10396; EC 5.6.1.3]
* KIF5B (119850848): kinesin-1 heavy chain isoform X1 [K10396; EC 5.6.1.3]
* KIF5C (119863633): kinesin heavy chain isoform X1 [K10396; EC 5.6.1.3]
* KLC3 (119847483): kinesin light chain [K10407]
* KLC4 (119852859): kinesin light chain [K10407]
* 119857433: kinesin light chain [K10407]
* KLC2 (119859239): kinesin light chain [K10407]
* 119857561: cytoplasmic dynein 1 heavy chain 1 isoform X1 [K10413]
* 119857563: cytoplasmic dynein 1 heavy chain 1 [K10413]
* DYNC2H1 (119846515): cytoplasmic dynein 2 heavy chain 1 isoform X1 [K10414]
* DYNC1I1 (119851721): cytoplasmic dynein 1 intermediate chain 1 isoform X1 [K10415]
* DYNC1I2 (119863367): cytoplasmic dynein 1 intermediate chain 2 isoform X1 [K10415]
* DYNC1LI2 (119841195): cytoplasmic dynein 1 light intermediate chain 2 isoform X1 [K10416]
* DYNC1LI1 (119851367): LOW QUALITY PROTEIN: cytoplasmic dynein 1 light intermediate chain 1 [K10416]
* DYNLL1 (119843684): dynein light chain LC8-type [K10418]
* DYNLL2 (119844750): dynein light chain LC8-type [K10418]
* DYNLRB2 (119841124): dynein light chain roadblock-type [K10419]
* DYNLRB1 (119841916): dynein light chain roadblock-type [K10419]
* DYNLT3 (119847064): dynein light chain Tctex-type 1/3 [K10420]
* DYNLT1 (119853544): dynein light chain Tctex-type 1/3 [K10420]
* DCTN2 (119845719): dynactin subunit 2 isoform X1 [K10424]
* 119856209: dynactin subunit 3-like isoform X1 [K10425]
* 119856286: LOW QUALITY PROTEIN: uncharacterized protein LOC119856286 [K10425]
* DCTN4 (119859915): dynactin subunit 4 isoform X1 [K10426]
* DCTN5 (119862591): dynactin subunit 5 [K10427]
* DCTN6 (119854584): dynactin subunit 6 [K10428]
* ELMO1 (119851621): engulfment and cell motility protein 1 [K12366]
* MYL5 (119855592): myosin regulatory light chain 5 [K12753]
* MYL7 (119848687): myosin regulatory light chain 7 [K12754]
* MYL9 (119842077): myosin regulatory light chain 9 [K12755]
* MYL10 (119844630): myosin regulatory light chain 10 [K12756]
* MYL12B (119851214): myosin regulatory light chain 12 [K12757]
* 119851519: myosin regulatory light chain 12 [K12757]
* MYL11 (119856765): fast skeletal myosin light chain 2 [K12758]
* TAB3 (119857292): TAK1-binding protein 3 [K12793]
* 119856563: apoptosis-associated speck-like protein containing a CARD isoform X2 [K12799]
* 122460573: apoptosis-associated speck-like protein containing a CARD [K12799]
* 119856967: NACHT, LRR and PYD domains-containing protein 3 [K12800]
* ARHGEF26 (119861772): Rho guanine nucleotide exchange factor 26 [K13744]
* RILP (119844550): Rab-interacting lysosomal protein [K13883]
* BAK1 (119846335): bcl-2 homologous antagonist/killer isoform X1 [K14021]
* PLEKHM2 (119844912): pleckstrin homology domain-containing family M member 2 [K15348]
* 119859759: inhibitor of apoptosis protein-like [K16060]
* ACTR1B (119848673): beta-centractin [K16575]
* ACTR1A (119859341): LOW QUALITY PROTEIN: alpha-centractin [K16575]
* ACTR10 (119857685): actin-related protein 10 [K16576]
* ANXA2 (119862743): annexin A2 [K17092]
* ACTR2 (119852822): actin-related protein 2 isoform X2 [K17260]
* 119859321: actin-related protein 2-B-like [K17260]
* S100A10 (119848156): protein S100-A10 [K17274]
* ROCK2 (119853191): rho-associated protein kinase 2 isoform X1 [K17388; EC 2.7.11.39]
* EXOC2 (119850529): exocyst complex component 2 [K17637]
* SNX9 (119852719): sorting nexin-9/18/33 [K17923]
* SNX18 (119855994): sorting nexin-9/18/33 [K17923]
* SNX33 (119862128): sorting nexin-9/18/33 [K17923]
* CSE1L (119841771): exportin-2 isoform X2 [K18423]
* CYTH1 (119842973): cytohesin-1 [K18441]
* CYTH2 (119847131): cytohesin-2 [K18441]
* CYTH3 (119862252): cytohesin-3 isoform X1 [K18441]
* CYTH4 (119863594): cytohesin-4 [K18441]
* ACTR3B (119851836): LOW QUALITY PROTEIN: actin-related protein 3B [K18584]
* ACTR3 (119863471): actin-related protein 3 [K18584]
* ELMO2 (119841783): engulfment and cell motility protein 2 [K18985]
* EXOC5 (119857235): exocyst complex component 5 [K19984]
* VPS11 (119846615): vacuolar protein sorting-associated protein 11 [K20179]
* VPS16 (119854892): vacuolar protein sorting-associated protein 16 [K20180]
* VPS18 (119857788): vacuolar protein sorting-associated protein 18 [K20181]
* VPS33A (119843520): vacuolar protein sorting-associated protein 33A [K20182]
* VPS39 (119857046): Vam6/Vps39-like protein vacuolar protein sorting-associated protein 39 [K20183]
* VPS41 (119850430): vacuolar protein sorting-associated protein 41 [K20184]
* GCC2 (119856832): GRIP and coiled-coil domain-containing protein 2 [K20282]
* PIK3CG (119854385): phosphatidylinositol 4,5-bisphosphate 3-kinase catalytic subunit gamma isoform [K21289; EC 2.7.1.153]
* FYCO1 (119850897): FYVE and coiled-coil domain-containing protein 1 [K21954]
* RUFY4 (119863142): FYVE and coiled-coil domain-containing protein 1 [K21954]
* PLEKHM1 (119848954): pleckstrin homology domain-containing family M member 1 [K23282]
* DNM2 (119846110): dynamin-2 isoform X4 [K23484; EC 3.6.5.5]
* KPNA3 (119851740): importin subunit alpha-4/3 [K23583]
* KPNA4 (119861158): importin subunit alpha-4/3 [K23583]
* WASL (119859405): neural Wiskott-Aldrich syndrome protein [K23612]
* ABI1 (119850412): abl interactor 1 [K23649]
* AHNAK2 (119857415): neuroblast differentiation-associated protein AHNAK [K23934]
* AHNAK (119858374): neuroblast differentiation-associated protein AHNAK [K23934]
* ACBD3 (119853784): Golgi resident protein GCP60 [K23935]
* STX10 (119846091): syntaxin 10 [K23937]
* FHOD1 (119841127): FH1/FH2 domain-containing protein 1 [K23938]
* KPNA1 (119849965): importin subunit alpha-5 isoform X2 [K23940]
